Pathway: Lysine degradation - Plasmodium coatneyi
KEGG pathway pcot00310
Organism: Plasmodium coatneyi (Eukaryotes > Protists > Alveolates > Apicomplexans)
Projected from a reference pathway through KEGG orthologs, so not all of it need apply to this organism.
Class: Metabolism > Amino acid metabolism

## Reactions
* Acetoacetyl-CoA => Acetyl-CoA. 2 Acetyl-CoA <=> CoA + Acetoacetyl-CoA (R00238, EC 2.3.1.9). Catalysed by acetyl-CoA C-acetyltransferase: PCOAH_00046110.
* [Dihydrolipoyllysine-residue succinyltransferase] S-glutaryldihydrolipoyllysine => Glutaryl-CoA. Glutaryl-CoA + Enzyme N6-(dihydrolipoyl)lysine <=> CoA + [Dihydrolipoyllysine-residue succinyltransferase] S-glutaryldihydrolipoyllysine (R02571, EC 2.3.1.61). Catalysed by 2-oxoglutarate dehydrogenase E2 component (dihydrolipoamide succinyltransferase): PCOAH_00039290.
* Enzyme N6-(dihydrolipoyl)lysine => Enzyme N6-(lipoyl)lysine. Enzyme N6-(dihydrolipoyl)lysine + NAD+ <=> Enzyme N6-(lipoyl)lysine + NADH + H+ (R07618, EC 1.8.1.4). Catalysed by dihydrolipoyl dehydrogenase: PCOAH_00011500, PCOAH_00053560.
